Organism: Marchantia polymorpha
Source: MpolymorphaCyc enzyme list, placed on PMN pathways by enzyme name (computationally predicted pathway/genome database)

Reactions in order:
1. dehydroascorbate + 2 glutathione => L-ascorbate + glutathione disulfide (EC 1.8.5.1)
   enzyme: dehydroascorbate reductase, encoded by Mapoly0085s0095, Mapoly0001s0103, Mapoly0019s0024, Mapoly0082s0046, Mapoly0016s0155
   follows step 4
2. 2 L-ascorbate + hydrogen peroxide + 2 H+ => 2 monodehydroascorbate radical + 2 H2O (EC 1.11.1.11)
   enzyme: L-ascorbate peroxidase, encoded by Mapoly0019s0014, Mapoly0059s0017, Mapoly0188s0011, Mapoly0030s0090, Mapoly0015s0180
   follows step 3
3. H+ + 2 monodehydroascorbate radical + NADPH => 2 L-ascorbate + NADP+ + 2 H+ (EC 1.6.5)
   no enzyme is linked to this step in the database
4. 2 monodehydroascorbate radical => L-ascorbate + dehydroascorbate + 2 H+ (spontaneous)
   follows step 2

Genes (10): Mapoly0085s0095, Mapoly0001s0103, Mapoly0019s0024, Mapoly0082s0046, Mapoly0016s0155, Mapoly0019s0014, Mapoly0059s0017, Mapoly0188s0011, Mapoly0030s0090, Mapoly0015s0180

Pathway name: ascorbate glutathione cycle

Identifier: PWY-2261
Synonyms: hydrogen peroxide detoxification
Pathway class: Reactive Oxygen Species Degradation
Evidence in the reference record: computational

Summary (from the reference record of this pathway):
Many metabolic processes, including respiration, photosynthetic electron transport and oxidation of glycolate in photorespiration, generate active oxygen species such as singleton oxygen and hydrogen peroxide. The toxic singleton oxygen and hydrogen peroxide can damage membrane lipids and certain enzymes and thus interrupt the cell function. The ascorbate-glutathione cycle scavenges hydrogen peroxide. In this cycle, ascorbate and glutathione are not consumed. They transfer reducing power from NADPH and reduce hydrogen peroxide to H2O. Hydrogen peroxide is reduced to H2O by ascorbate peroxidase using ascorbate, which generates monodehydroascorbate. Monodehydroascorbate is a radical. It can be reduced to ascorbate by monodehydroascorbate reductase. If not reduced rapidly, monodehydroascorbate is disproportionated into ascorbate and dehydroascorbate. Dehydroascorbate is reduced to ascorbate by dehydroascorbate reductase using reduced glutathione as the reducing agent. Oxidized glutathione is in-turn reduced by glutathione reductase using NADPH. The ascorbate-glutathione cycle presents in at least four different subcellular locations including the cytosol, chloroplast, mitochondrion and peroxisome. Studies of the Arabidopsis enzymes of the pathway show that the same set of enzymes, including ascorbate peroxidase, monodehydroascorbate reductase and glutathione reductase, are dual targeted to chloroplast and mitochondrion[PMID 12954611].
